Organism: Aeromonas hydrophila subsp. hydrophila ATCC 7966. Proteins placed by automatic annotation (unreviewed entries).

Member: cytochrome-c oxidase (EC 7.1.1.9). Genes: ccoN (AHA_2295, A0KKL7)
  4 Fe(II)-[cytochrome c] + O2 + 8 H(+)(in) = 4 Fe(III)-[cytochrome c] + 2 H2O + 4 H(+)(out) [RHEA:11436]
Other members. Genes: ccoP (AHA_2298, A0KKM0)

Pathway: oxidative phosphorylation (energy metabolism) in Aeromonas hydrophila subsp. hydrophila ATCC 7966.
